XMP biosynthesis via de novo pathway in Pipra filicauda

Class: Purine metabolism. Proteins placed by automatic annotation (unreviewed entries).

Sub-pathway: XMP from IMP
Step 1 of 1: IMP dehydrogenase (EC 1.1.1.205). Genes: IMPDH2 (A0A6J2G371)
  IMP + NAD(+) + H2O = XMP + NADH + H(+) [RHEA:11708]
